RNA processing > RNA surveillance > mRNA deadenylation-dependent decay > mRNA decapping complex > scaffold component VCS
Malus domestica, MapMan bin assignment (PLAZA 5.0)

Identifier: 16.4.2.2.4
Parent bin: RNA processing > RNA surveillance > mRNA deadenylation-dependent decay > mRNA decapping complex

Genes assigned to this bin (2):
- MD03G1039800
- MD11G1041300
